Organism: Methylorubrum rhodinum. Proteins placed by automatic annotation (unreviewed entries).

Sub-pathway: glycine from L-serine
Step 1 of 1: glycine hydroxymethyltransferase (EC 2.1.2.1). Genes: glyA (HNR00_002378, A0A840ZKI8)
  (6R)-5,10-methylene-5,6,7,8-tetrahydrofolate + glycine + H2O = (6S)-5,6,7,8-tetrahydrofolate + L-serine [RHEA:15481]

Pathway: glycine biosynthesis (amino-acid biosynthesis) in Methylorubrum rhodinum.
